MapMan bin: Coenzyme metabolism > tetrapyrrol biosynthesis > protoporphyrin IX formation > coproporphyrinogen III oxidase activities > HemN oxygen-independent coproporphyrinogen III oxidase
Species: Cyanidioschyzon merolae
Database: MapMan bin assignment (Mercator4 X4, Ensembl Plants 39)
Identifier: 7.12.4.2.2
Parent bin: Coenzyme metabolism > tetrapyrrol biosynthesis > protoporphyrin IX formation > coproporphyrinogen III oxidase activities

Genes assigned to this bin (1):
- CYME_CMR445C (oxygen independent coproporphyrinogen III oxidase)
